IMP biosynthesis via salvage pathway in Staphylococcus pragensis

Class: Purine metabolism. Proteins placed by automatic annotation (unreviewed entries).

Sub-pathway: IMP from hypoxanthine
Step 1 of 1: hypoxanthine phosphoribosyltransferase (EC 2.4.2.8). Genes: hpt (E2558_11480, A0A4Z1BCZ5)
  GMP + diphosphate = guanine + 5-phospho-alpha-D-ribose 1-diphosphate [RHEA:25424]
  IMP + diphosphate = hypoxanthine + 5-phospho-alpha-D-ribose 1-diphosphate [RHEA:17973]
